Organism: Nitrososphaera viennensis EN76. Proteins placed by automatic annotation (unreviewed entries).

Sub-pathway: XMP from IMP
Step 1 of 1: IMP dehydrogenase (EC 1.1.1.205). Genes: guaB (NVIE_023430, A0A060HU17)
  IMP + NAD(+) + H2O = XMP + NADH + H(+) [RHEA:11708]

Pathway: XMP biosynthesis via de novo pathway (purine metabolism) in Nitrososphaera viennensis EN76.
